A KEGG organism pathway
Organism: Xiphophorus couchianus (Monterrey platyfish) (Eukaryotes > Animals > Fishes > other Teleostei)
Projected from a reference pathway through KEGG orthologs, so not all of it need apply to this organism.

Reactions
* 1-Phosphatidyl-D-myo-inositol => 1,2-Diacyl-sn-glycerol + Inositol 1-phosphate. 1-Phosphatidyl-D-myo-inositol + H2O <=> Inositol 1-phosphate + 1,2-Diacyl-sn-glycerol (R03332, EC 3.1.4.11). Catalysed by phosphatidylinositol phospholipase C, gamma-1: plcg1 (114146805), 114151085; phosphatidylinositol phospholipase C, delta: plcd1a (114136625), plcd4a (114141237), 114146742, plcd4b (114147790), plcd3b (114150593), plcd3a (114160100); phosphatidylinositol phospholipase C, beta: plcb2 (114133784), 114138347, plcb3 (114157441), plcb1l (114158603), plcb4b (114158604); phosphatidylinositol phospholipase C, gamma-2: plcg2 (114137117); phosphatidylinositol phospholipase C, epsilon: plce1 (114152048); phosphatidylinositol phospholipase C, zeta: 114159779.
* 1-Phosphatidyl-D-myo-inositol => 1-Phosphatidyl-1D-myo-inositol 4-phosphate. ATP + 1-Phosphatidyl-D-myo-inositol <=> ADP + 1-Phosphatidyl-1D-myo-inositol 4-phosphate (R03361, EC 2.7.1.67). Catalysed by phosphatidylinositol 4-kinase A: pi4kaa (114149407), pi4kab (114154527); phosphatidylinositol 4-kinase type 2: pi4k2a (114144631), pi4k2b (114144935); phosphatidylinositol 4-kinase B: pi4kb (114141588), pi4kb (114156502).
* 1-Phosphatidyl-1D-myo-inositol 4-phosphate => 1-Phosphatidyl-D-myo-inositol 4,5-bisphosphate. ATP + 1-Phosphatidyl-1D-myo-inositol 4-phosphate <=> ADP + 1-Phosphatidyl-D-myo-inositol 4,5-bisphosphate (R03469, EC 2.7.1.68). Catalysed by 1-phosphatidylinositol-4-phosphate 5-kinase: pip5k1ab (114141819), 114147080, pip5k1ba (114149780), pip5k1ca (114150850), pip5k1bb (114154214), 114156619.
* 1-Phosphatidyl-D-myo-inositol 4,5-bisphosphate => D-myo-Inositol 1,4,5-trisphosphate + 1,2-Diacyl-sn-glycerol. 1-Phosphatidyl-D-myo-inositol 4,5-bisphosphate + H2O <=> D-myo-Inositol 1,4,5-trisphosphate + 1,2-Diacyl-sn-glycerol (R03435, EC 3.1.4.11). Catalysed by phosphatidylinositol phospholipase C, gamma-1: plcg1, 114151085; phosphatidylinositol phospholipase C, delta: plcd1a, plcd4a, 114146742, plcd4b, plcd3b, plcd3a; phosphatidylinositol phospholipase C, beta: plcb2, 114138347, plcb3, plcb1l, plcb4b; phosphatidylinositol phospholipase C, gamma-2: plcg2; phosphatidylinositol phospholipase C, epsilon: plce1; phosphatidylinositol phospholipase C, zeta: 114159779.
* D-myo-Inositol 1,4,5-trisphosphate => 1D-myo-Inositol 1,3,4,5-tetrakisphosphate. ATP + D-myo-Inositol 1,4,5-trisphosphate <=> ADP + 1D-myo-Inositol 1,3,4,5-tetrakisphosphate (R03433, EC 2.7.1.127). Catalysed by 1D-myo-inositol-triphosphate 3-kinase: itpka (114133997), 114139403, itpkb (114158655), itpkcb (114161667).
* 1D-myo-Inositol 1,3,4,6-tetrakisphosphate => 1D-myo-Inositol 1,3,4,5,6-pentakisphosphate. ATP + 1D-myo-Inositol 1,3,4,6-tetrakisphosphate <=> ADP + 1D-myo-Inositol 1,3,4,5,6-pentakisphosphate (R03478, EC 2.7.1.140). Catalysed by inositol-polyphosphate multikinase: ipmkb (114150691).
* 1D-myo-Inositol 1,3,4-trisphosphate => D-myo-Inositol 1,3-bisphosphate. 1D-myo-Inositol 1,3,4-trisphosphate + H2O <=> D-myo-Inositol 1,3-bisphosphate + Orthophosphate (R10950, EC 3.1.3.66). Catalysed by inositol polyphosphate-4-phosphatase: 114140753, inpp4b (114143861).
* D-myo-Inositol 1,3-bisphosphate => Inositol 1-phosphate. D-myo-Inositol 1,3-bisphosphate + H2O <=> Inositol 1-phosphate + Orthophosphate (R03330, EC 3.1.3.64). Catalysed by myotubularin: mtm1 (114157060).
* 1D-myo-Inositol 1,3,4,5-tetrakisphosphate => 1D-myo-Inositol 1,3,4,5,6-pentakisphosphate. ATP + 1D-myo-Inositol 1,3,4,5-tetrakisphosphate <=> ADP + 1D-myo-Inositol 1,3,4,5,6-pentakisphosphate (R10953, EC 2.7.1.151). Catalysed by inositol-polyphosphate multikinase: ipmkb.
* D-myo-Inositol 1,4,5-trisphosphate => 1D-myo-Inositol 1,4,5,6-tetrakisphosphate. ATP + D-myo-Inositol 1,4,5-trisphosphate <=> ADP + 1D-myo-Inositol 1,4,5,6-tetrakisphosphate (R05800, EC 2.7.1.151). Catalysed by inositol-polyphosphate multikinase: ipmkb.
* 1D-myo-Inositol 1,4,5,6-tetrakisphosphate => 1D-myo-Inositol 1,3,4,5,6-pentakisphosphate. ATP + 1D-myo-Inositol 1,4,5,6-tetrakisphosphate <=> ADP + 1D-myo-Inositol 1,3,4,5,6-pentakisphosphate (R05801, EC 2.7.1.151). Catalysed by inositol-polyphosphate multikinase: ipmkb.
* 1-Phosphatidyl-D-myo-inositol 4,5-bisphosphate => 1-Phosphatidyl-1D-myo-inositol 4-phosphate. 1-Phosphatidyl-D-myo-inositol 4,5-bisphosphate + H2O <=> 1-Phosphatidyl-1D-myo-inositol 4-phosphate + Orthophosphate (R04404, EC 3.1.3.36). Catalysed by inositol polyphosphate 5-phosphatase INPP5B/F: ocrl (114139229), inpp5b (114141914); inositol polyphosphate 5-phosphatase INPP5E: inpp5e (114155114); synaptojanin: synj1 (114153029).
* 1-Phosphatidyl-1D-myo-inositol 4-phosphate => 1-Phosphatidyl-1D-myo-inositol 3,4-bisphosphate. ATP + 1-Phosphatidyl-1D-myo-inositol 4-phosphate <=> ADP + 1-Phosphatidyl-1D-myo-inositol 3,4-bisphosphate (R05795, EC 2.7.1.154). Catalysed by phosphatidylinositol-4-phosphate 3-kinase: pik3c2b (114135879), pik3c2a (114157212), pik3c2g (114159765); phosphoinositide-3-kinase regulatory subunit alpha/beta/delta: 114141391, 114144576, 114145908, pik3r2 (114146103), pik3r1 (114149262), 114150685.
* 1-Phosphatidyl-1D-myo-inositol 3,4-bisphosphate => 1-Phosphatidyl-1D-myo-inositol 3-phosphate. D-myo-Inositol 3,4-bisphosphate + H2O <=> 1D-myo-Inositol 3-phosphate + Orthophosphate (R04372, EC 3.1.3.66). Catalysed by inositol polyphosphate-4-phosphatase: 114140753, inpp4b.
* 1-Phosphatidyl-1D-myo-inositol 3-phosphate => 1-Phosphatidyl-D-myo-inositol. 1-Phosphatidyl-1D-myo-inositol 3-phosphate + H2O <=> 1-Phosphatidyl-D-myo-inositol + Orthophosphate (R03363, EC 3.1.3.64, 3.1.3.67). Catalysed by myotubularin: mtm1; phosphatidylinositol-3,4,5-trisphosphate 3-phosphatase and dual-specificity protein phosphatase PTEN: ptena (114138179), ptenb (114150599).
* 1-Phosphatidyl-D-myo-inositol => 1-Phosphatidyl-1D-myo-inositol 3-phosphate. ATP + 1-Phosphatidyl-D-myo-inositol <=> ADP + 1-Phosphatidyl-1D-myo-inositol 3-phosphate (R03362, EC 2.7.1.137, 2.7.1.154). Catalysed by phosphatidylinositol 3-kinase: pik3c3 (114157271); phosphatidylinositol-4-phosphate 3-kinase: pik3c2b, pik3c2a, pik3c2g; phosphoinositide-3-kinase regulatory subunit alpha/beta/delta: 114141391, 114144576, 114145908, pik3r2, pik3r1, 114150685.
* 1-Phosphatidyl-1D-myo-inositol 3-phosphate => 1-Phosphatidyl-1D-myo-inositol 3,5-bisphosphate. ATP + 1-Phosphatidyl-1D-myo-inositol 3-phosphate <=> ADP + 1-Phosphatidyl-1D-myo-inositol 3,5-bisphosphate (R05802, EC 2.7.1.150). Catalysed by 1-phosphatidylinositol-3-phosphate 5-kinase: pikfyve (114148411).
* 1-Phosphatidyl-1D-myo-inositol 3,5-bisphosphate => 1-Phosphatidyl-1D-myo-inositol 5-phosphate. 1-Phosphatidyl-1D-myo-inositol 3,5-bisphosphate + H2O <=> 1-Phosphatidyl-1D-myo-inositol 5-phosphate + Orthophosphate (R10928, EC 3.1.3.95). Catalysed by myotubularin: mtm1; myotubularin-related protein 1/2: mtmr2 (114152924), 114157059; myotubularin-related protein 3/4: mtmr4 (114152870), mtmr3 (114154184); myotubularin-related protein 6/7/8: mtmr6 (114137026), mtmr7a (114139291), mtmr7b (114144293); myotubularin-related protein 14: mtmr14 (114135172).
* 1-Phosphatidyl-1D-myo-inositol 5-phosphate => 1-Phosphatidyl-D-myo-inositol 4,5-bisphosphate. ATP + 1-Phosphatidyl-1D-myo-inositol 5-phosphate <=> ADP + 1-Phosphatidyl-D-myo-inositol 4,5-bisphosphate (R05803, EC 2.7.1.149). Catalysed by 1-phosphatidylinositol-5-phosphate 4-kinase: 114134877, pip4k2aa (114136696), pip4k2ca (114140496), pip4k2b (114144473).
* 1-Phosphatidyl-D-myo-inositol 4,5-bisphosphate => Phosphatidylinositol-3,4,5-trisphosphate. ATP + 1-Phosphatidyl-D-myo-inositol 4,5-bisphosphate <=> ADP + Phosphatidylinositol-3,4,5-trisphosphate (R04545, EC 2.7.1.153). Catalysed by phosphatidylinositol-4,5-bisphosphate 3-kinase catalytic subunit alpha/beta/delta: pik3cd (114144651), 114146763, pik3ca (114150541), 114157035, pik3cb (114161826); phosphoinositide-3-kinase regulatory subunit alpha/beta/delta: 114141391, 114144576, 114145908, pik3r2, pik3r1, 114150685.
* Phosphatidylinositol-3,4,5-trisphosphate => 1-Phosphatidyl-D-myo-inositol 4,5-bisphosphate. Phosphatidylinositol-3,4,5-trisphosphate + H2O <=> 1-Phosphatidyl-D-myo-inositol 4,5-bisphosphate + Orthophosphate (R04513, EC 3.1.3.67). Catalysed by phosphatidylinositol-3,4,5-trisphosphate 3-phosphatase and dual-specificity protein phosphatase PTEN: ptena, ptenb.
* 1-Phosphatidyl-D-myo-inositol 4,5-bisphosphate => 1-Phosphatidyl-1D-myo-inositol 5-phosphate. 1-Phosphatidyl-D-myo-inositol 4,5-bisphosphate + H2O <=> 1-Phosphatidyl-1D-myo-inositol 5-phosphate + Orthophosphate (R08981, EC 3.1.3.78). Catalysed by phosphatidylinositol-4,5-bisphosphate 4-phosphatase: pip4p1a (114145811), pip4p2 (114156427), 114157811.
* Phosphatidylinositol-3,4,5-trisphosphate => 1-Phosphatidyl-1D-myo-inositol 3,4-bisphosphate. Phosphatidylinositol-3,4,5-trisphosphate + H2O <=> 1-Phosphatidyl-1D-myo-inositol 3,4-bisphosphate + Orthophosphate (R09827, EC 3.1.3.36, 3.1.3.86). Catalysed by inositol polyphosphate 5-phosphatase INPP5B/F: ocrl, inpp5b; phosphatidylinositol-3,4,5-trisphosphate 5-phosphatase 1: inpp5d (114151307); phosphatidylinositol-3,4,5-trisphosphate 5-phosphatase 2: inppl1a (114133153), inppl1b (114139388); inositol polyphosphate 5-phosphatase INPP5E: inpp5e; synaptojanin: synj1.
* 1-Phosphatidyl-1D-myo-inositol 3,4-bisphosphate => 1-Phosphatidyl-1D-myo-inositol 4-phosphate. 1-Phosphatidyl-1D-myo-inositol 3,4-bisphosphate + H2O <=> 1-Phosphatidyl-1D-myo-inositol 4-phosphate + Orthophosphate (R06875, EC 3.1.3.64). Catalysed by myotubularin: mtm1.
* 1-Phosphatidyl-1D-myo-inositol 4-phosphate => 1,2-Diacyl-sn-glycerol + 1D-myo-Inositol 1,4-bisphosphate. 1-Phosphatidyl-1D-myo-inositol 4-phosphate + H2O <=> 1D-myo-Inositol 1,4-bisphosphate + 1,2-Diacyl-sn-glycerol (R10952, EC 3.1.4.11). Catalysed by phosphatidylinositol phospholipase C, gamma-1: plcg1, 114151085; phosphatidylinositol phospholipase C, delta: plcd1a, plcd4a, 114146742, plcd4b, plcd3b, plcd3a; phosphatidylinositol phospholipase C, beta: plcb2, 114138347, plcb3, plcb1l, plcb4b; phosphatidylinositol phospholipase C, gamma-2: plcg2; phosphatidylinositol phospholipase C, epsilon: plce1; phosphatidylinositol phospholipase C, zeta: 114159779.
* 1-Phosphatidyl-1D-myo-inositol 4-phosphate => 1-Phosphatidyl-D-myo-inositol. 1-Phosphatidyl-1D-myo-inositol 4-phosphate + H2O <=> 1-Phosphatidyl-D-myo-inositol + Orthophosphate (R11680, EC 3.1.3.-). Catalysed by phosphatidylinositol 4-phosphatase: sacm1lb (114153110), sacm1la (114155681); phosphatidylinositol 4-phosphatase: inpp5f (114138529).
* 1-Phosphatidyl-D-myo-inositol => 1-Phosphatidyl-1D-myo-inositol 5-phosphate. ATP + 1-Phosphatidyl-D-myo-inositol <=> ADP + 1-Phosphatidyl-1D-myo-inositol 5-phosphate (R10951, EC 2.7.1.150). Catalysed by 1-phosphatidylinositol-3-phosphate 5-kinase: pikfyve.

Compounds on the reference map, across all species
Calcium cation; myo-Inositol; CDP-diacylglycerol; Phosphatidate; 1,2-Diacyl-sn-glycerol; Inositol 1-phosphate; 1-Phosphatidyl-D-myo-inositol; Phytic acid; 1D-myo-Inositol 1,4-bisphosphate; 1D-myo-Inositol 1,3,4-trisphosphate; D-myo-Inositol 1,4,5-trisphosphate; 1D-myo-Inositol 1,3,4,5-tetrakisphosphate; 1-Phosphatidyl-1D-myo-inositol 4-phosphate; 1D-myo-Inositol 1,3,4,5,6-pentakisphosphate; myo-Inositol 4-phosphate; 1D-myo-Inositol 3-phosphate; D-myo-Inositol 1,3-bisphosphate; D-myo-Inositol 3,4-bisphosphate; 1D-myo-Inositol 1,3,4,6-tetrakisphosphate; 1-Phosphatidyl-1D-myo-inositol 3-phosphate; 1-Phosphatidyl-D-myo-inositol 4,5-bisphosphate; Phosphatidylinositol-3,4,5-trisphosphate; 1-Diphosinositol pentakisphosphate; 5-PP-InsP5; 1-Phosphatidyl-1D-myo-inositol 3,4-bisphosphate; 1D-myo-Inositol 1,4,5,6-tetrakisphosphate; 1-Phosphatidyl-1D-myo-inositol 3,5-bisphosphate; 1-Phosphatidyl-1D-myo-inositol 5-phosphate; 1D-myo-Inositol 1,5-bis(diphosphate) 2,3,4,6-tetrakisphosphate

Name of this pathway: Phosphatidylinositol signaling system - Xiphophorus couchianus (Monterrey platyfish)
KEGG pathway xco04070
Class: Environmental Information Processing > Signal transduction

Related pathways
* Calcium signaling pathway; Endocytosis; Focal adhesion
